Organism: Marinobacter guineae. Proteins placed by automatic annotation (unreviewed entries).

Sub-pathway: succinate from succinyl-CoA (ligase route)
Step 1 of 1: succinate--CoA ligase (ADP-forming) (EC 6.2.1.5); succinate--CoA ligase (GDP-forming) (EC 6.2.1.4). Genes: sucC (CLH62_18585, A0A2G1VBG2), sucD (CLH62_18590, A0A2G1VBI4)
  succinate + ATP + CoA = succinyl-CoA + ADP + phosphate [RHEA:17661]
  GTP + succinate + CoA = succinyl-CoA + GDP + phosphate [RHEA:22120]

Sub-pathway: fumarate from succinate (eukaryal route)
Step 1 of 1: succinate dehydrogenase (EC 1.3.5.1). Genes: CLH62_18560 (A0A2G1VBQ8)
  a quinone + succinate = fumarate + a quinol [RHEA:40523]

Sub-pathway: (S)-malate from fumarate
Step 1 of 1: fumarate hydratase (EC 4.2.1.2). Genes: aspA (CLH62_14140, A0A2G1VFK8)
  (S)-malate = fumarate + H2O [RHEA:12460]

Sub-pathway: oxaloacetate from (S)-malate (quinone route)
Step 1 of 1: malate dehydrogenase (quinone) (EC 1.1.5.4). Genes: mqo (CLH62_14190, A0A2G1VFQ1), mqo (CLH62_00515, A0A2G1VH94)
  (S)-malate + a quinone = a quinol + oxaloacetate [RHEA:46012]

Sub-pathway: isocitrate from oxaloacetate
Step 1 of 2: citrate synthase (unknown stereospecificity) (EC 2.3.3.16); citrate (Si)-synthase (EC 2.3.3.1). Genes: gltA (CLH62_18545, A0A2G1VBS0)
  oxaloacetate + acetyl-CoA + H2O = citrate + CoA + H(+) [RHEA:16845]
Step 1 of 2: citrate synthase (unknown stereospecificity) (EC 2.3.3.16); citrate (Si)-synthase (EC 2.3.3.1); 2-methylcitrate synthase (EC 2.3.3.5). Genes: CLH62_01920 (A0A2G1VIN4)
  oxaloacetate + acetyl-CoA + H2O = citrate + CoA + H(+) [RHEA:16845]
  propanoyl-CoA + oxaloacetate + H2O = (2S,3S)-2-methylcitrate + CoA + H(+) [RHEA:23780]
Step 2 of 2: aconitate hydratase (EC 4.2.1.3). Genes: acnA (CLH62_12705, A0A2G1VEL5)
  citrate = D-threo-isocitrate [RHEA:10336]
Step 2 of 2: aconitate hydratase (EC 4.2.1.3); 2-methylisocitrate dehydratase (EC 4.2.1.99). Genes: CLH62_03005 (A0A2G1VL87)
  citrate = D-threo-isocitrate [RHEA:10336]
  (2S,3R)-3-hydroxybutane-1,2,3-tricarboxylate = 2-methyl-cis-aconitate + H2O [RHEA:17941]

Not placed at a step:
Other members. Genes: sdhD (CLH62_18555, A0A2G1VBM7)

Pathway: tricarboxylic acid cycle (carbohydrate metabolism) in Marinobacter guineae.
